Fatty acid reduction for biolumincescence in Cronobacter turicensis z3032

Class: Lipid metabolism. Proteins placed by automatic annotation (unreviewed entries).

Member: long-chain-fatty-acyl-CoA reductase (EC 1.2.1.50). Genes: Ctu_26260 (C9XV70)
  a long-chain fatty aldehyde + NADP(+) + CoA = a long-chain fatty acyl-CoA + NADPH + H(+) [RHEA:15437]
